Amino sugar and nucleotide sugar metabolism - Thermococcus aciditolerans
KEGG pathway them00520
Organism: Thermococcus aciditolerans (Prokaryotes > Archaea > Methanobacteriota > Thermococcus)
Derived from the reference map by orthology, which does not show that the pathway is active here.
Class: Metabolism > Glycan biosynthesis and metabolism

[UDP-GlcNAc biosynthesis, prokaryotes, Fru-6P => UDP-GlcNAc (module M00909, complete in this genome)]
1) D-Fructose 6-phosphate => D-Glucosamine 6-phosphate. L-Glutamine + D-Fructose 6-phosphate <=> L-Glutamate + D-Glucosamine 6-phosphate (R00768, EC 2.6.1.16). Catalysed by glutamine---fructose-6-phosphate transaminase (isomerizing): glmS (FPV09_01115).
2) D-Glucosamine 6-phosphate <=> alpha-D-Glucosamine 1-phosphate. alpha-D-Glucosamine 1-phosphate <=> D-Glucosamine 6-phosphate (R02060, EC 5.4.2.10). Catalysed by phosphoglucosamine mutase: FPV09_09960.
3) alpha-D-Glucosamine 1-phosphate => N-Acetyl-alpha-D-glucosamine 1-phosphate. Acetyl-CoA + alpha-D-Glucosamine 1-phosphate <=> CoA + N-Acetyl-alpha-D-glucosamine 1-phosphate (R05332, EC 2.3.1.157). Catalysed by UDP-N-acetylglucosamine diphosphorylase / glucose-1-phosphate thymidylyltransferase / UDP-N-acetylgalactosamine diphosphorylase / glucosamine-1-phosphate N-acetyltransferase / galactosamine-1-phosphate N-acetyltransferase: FPV09_04390.
4) N-Acetyl-alpha-D-glucosamine 1-phosphate => UDP-N-acetyl-alpha-D-glucosamine. UTP + N-Acetyl-alpha-D-glucosamine 1-phosphate <=> Diphosphate + UDP-N-acetyl-alpha-D-glucosamine (R00416, EC 2.7.7.23). Catalysed by UDP-N-acetylglucosamine diphosphorylase / glucose-1-phosphate thymidylyltransferase / UDP-N-acetylgalactosamine diphosphorylase / glucosamine-1-phosphate N-acetyltransferase / galactosamine-1-phosphate N-acetyltransferase: FPV09_04390.

[GDP-Man biosynthesis, Fru-6P => GDP-Man (module M01000, complete in this genome)]
1) D-Fructose 6-phosphate <=> D-Mannose 6-phosphate. D-Mannose 6-phosphate <=> D-Fructose 6-phosphate (R00772, EC 5.3.1.8). Catalysed by mannose-1-phosphate guanylyltransferase / mannose-6-phosphate isomerase: FPV09_05315.
2) D-Mannose 6-phosphate <=> D-Mannose 1-phosphate (R01818, EC 5.4.2.8). Catalysed by phosphomannomutase / phosphoglucomutase: glmM (FPV09_05305).
3) D-Mannose 1-phosphate <=> GDP-mannose. GTP + D-Mannose 1-phosphate <=> Diphosphate + GDP-mannose (R00885, EC 2.7.7.13). Catalysed by mannose-1-phosphate guanylyltransferase: FPV09_02075, FPV09_04840; mannose-1-phosphate guanylyltransferase / mannose-6-phosphate isomerase: FPV09_05315.

[UDP-GalNAc biosynthesis, Fru-6P => UDP-GalNAc (module M01002, partly present)]
1) D-Fructose 6-phosphate => D-Glucosamine 6-phosphate. Reaction R00768 (glmS), as in step 1 of module M00909.
2) D-Glucosamine 6-phosphate <=> D-Galactosamine 6-phosphate. Reaction R12220. No gene is listed for this step.
3) D-Galactosamine 6-phosphate <=> alpha-D-Galactosamine 1-phosphate. Reaction R12221. No gene is listed for this step.
4) alpha-D-Galactosamine 1-phosphate => N-Acetyl-alpha-D-galactosamine 1-phosphate. Acetyl-CoA + alpha-D-Galactosamine 1-phosphate <=> CoA + N-Acetyl-alpha-D-galactosamine 1-phosphate (R12242, EC 2.3.1.276). Catalysed by UDP-N-acetylglucosamine diphosphorylase / glucose-1-phosphate thymidylyltransferase / UDP-N-acetylgalactosamine diphosphorylase / glucosamine-1-phosphate N-acetyltransferase / galactosamine-1-phosphate N-acetyltransferase: FPV09_04390.
5) N-Acetyl-alpha-D-galactosamine 1-phosphate <=> UDP-N-acetyl-D-galactosamine. UTP + N-Acetyl-alpha-D-galactosamine 1-phosphate <=> Diphosphate + UDP-N-acetyl-D-galactosamine (R10183, EC 2.7.7.83). Catalysed by UDP-N-acetylglucosamine diphosphorylase / glucose-1-phosphate thymidylyltransferase / UDP-N-acetylgalactosamine diphosphorylase / glucosamine-1-phosphate N-acetyltransferase / galactosamine-1-phosphate N-acetyltransferase: FPV09_04390.

[Further reactions]
- alpha-D-Glucose 6-phosphate <=> D-Glucose 1-phosphate. D-Glucose 1-phosphate <=> alpha-D-Glucose 6-phosphate (R00959, EC 5.4.2.2). Catalysed by phosphomannomutase / phosphoglucomutase: glmM.
- alpha-D-Galactose 1-phosphate <=> UDP-alpha-D-galactose. UDP-glucose + alpha-D-Galactose 1-phosphate <=> D-Glucose 1-phosphate + UDP-alpha-D-galactose (R00955, EC 2.7.7.12). Catalysed by UDPglucose--hexose-1-phosphate uridylyltransferase: galT (FPV09_04045).
- UDP-glucose <=> UDP-alpha-D-galactose (R00291, EC 5.1.3.2). Catalysed by UDP-glucose 4-epimerase: FPV09_07680, FPV09_00230.
- UDP-N-acetyl-alpha-D-glucosamine <=> UDP-N-acetyl-D-mannosamine (R00420, EC 5.1.3.14). Catalysed by UDP-N-acetylglucosamine 2-epimerase (non-hydrolysing): FPV09_03585.
- alpha-D-Glucose 6-phosphate <=> beta-D-Fructose 6-phosphate (R02740, EC 5.3.1.9). Catalysed by glucose-6-phosphate isomerase, archaeal: FPV09_05325.
- alpha-D-Glucose 6-phosphate <=> D-Fructose 6-phosphate (R13199, EC 5.3.1.9). Catalysed by glucose-6-phosphate isomerase, archaeal: FPV09_05325.
- D-Glucose 1-phosphate => dTDP-glucose. dTTP + D-Glucose 1-phosphate <=> Diphosphate + dTDP-glucose (R02328, EC 2.7.7.24). Catalysed by UDP-N-acetylglucosamine diphosphorylase / glucose-1-phosphate thymidylyltransferase / UDP-N-acetylgalactosamine diphosphorylase / glucosamine-1-phosphate N-acetyltransferase / galactosamine-1-phosphate N-acetyltransferase: FPV09_04390.

[Other genes on the map]
- FPV09_03580: nucleotide sugar dehydrogenase [K02472; EC 1.1.1.336]

[Modules complete in this genome]
- UDP-GlcNAc biosynthesis, prokaryotes, Fru-6P => UDP-GlcNAc (M00909)
- GDP-Man biosynthesis, Fru-6P => GDP-Man (M01000)
